D-glycero-D-manno-heptose 7-phosphate biosynthesis in Vespertiliibacter pulmonis

Class: Carbohydrate biosynthesis. Proteins placed by automatic annotation (unreviewed entries).

Sub-pathway: D-glycero-alpha-D-manno-heptose 7-phosphate and D-glycero-beta-D-manno-heptose 7-phosphate from sedoheptulose 7-phosphate
Step 1 of 1: D-sedoheptulose-7-phosphate isomerase (EC 5.3.1.28). Genes: gmhA (EDC46_0247, A0A3N4VRY3)
  2 D-sedoheptulose 7-phosphate = D-glycero-alpha-D-manno-heptose 7-phosphate + D-glycero-beta-D-manno-heptose 7-phosphate [RHEA:27489]
